Organism: Sorghum bicolor
Source: MapMan bin assignment (PLAZA 5.0)

Genes assigned to this bin (3):
- LOC8069231 (catalase isozyme 1)
- LOC110430724 (catalase isozyme 2)
- LOC8068221 (catalase isozyme 3)

MapMan bin: Redox homeostasis > enzymatic reactive oxygen scavenging > catalase
Identifier: 10.2.2
Parent bin: Redox homeostasis > enzymatic reactive oxygen scavenging
